Organism: Camelimonas lactis. Proteins placed by automatic annotation (unreviewed entries).

Member: preQ1 synthase (EC 1.7.1.13). Genes: queF (EV666_102154, A0A4R2GWG7)
  7-aminomethyl-7-carbaguanine + 2 NADP(+) = 7-cyano-7-carbaguanine + 2 NADPH + 3 H(+) [RHEA:13409]
Member: tRNA-guanosine(34) preQ1 transglycosylase (EC 2.4.2.29). Genes: tgt (EV666_11440, A0A4R2GMV1)
  7-aminomethyl-7-carbaguanine + guanosine(34) in tRNA = 7-aminomethyl-7-carbaguanosine(34) in tRNA + guanine [RHEA:24104]
Member: S-adenosylmethionine:tRNA ribosyltransferase-isomerase (EC 2.4.99.17). Genes: queA (EV666_11439, A0A4R2GQH3)
  7-aminomethyl-7-carbaguanosine(34) in tRNA + S-adenosyl-L-methionine = epoxyqueuosine(34) in tRNA + adenine + L-methionine + 2 H(+) [RHEA:32155]
Member: epoxyqueuosine reductase (EC 1.17.99.6). Genes: queG (EV666_103283, A0A4R2GWT1)
  epoxyqueuosine(34) in tRNA + AH2 = queuosine(34) in tRNA + A + H2O [RHEA:32159]

Pathway: tRNA-queuosine biosynthesis (trna modification) in Camelimonas lactis.
